Phospholipid biosynthesis in Salinispora tropica CNB-440

Genome GCF_000016425.1 (Actinomycetota); 5 of 8 orthologous groups present.

- PlsC, 1-acyl-sn-glycerol-3-phosphate acyltransferase (COG0204; EC 2.3.1.51): STROP_RS01740 (WP_011904265.1, 290 aa), STROP_RS06385 (WP_026274946.1, 241 aa), STROP_RS11765 (WP_026275362.1, 253 aa), STROP_RS17500 (WP_012014692.1, 232 aa), STROP_RS17910 (WP_012014768.1, 242 aa), STROP_RS18500 (WP_012014887.1, 338 aa)
  a 1-acyl-sn-glycero-3-phosphate + an acyl-CoA = a 1,2-diacyl-sn-glycero-3-phosphate + CoA
- CdsA, CDP-diglyceride synthetase (COG0575; EC 2.7.7.41): STROP_RS06690 (WP_026274938.1, 444 aa)
  a 1,2-diacyl-sn-glycero-3-phosphate + CTP + H(+) = a CDP-1,2-diacyl-sn-glycerol + diphosphate
- Psd, Phosphatidylserine decarboxylase (COG0688; EC 4.1.1.65): STROP_RS19255 (WP_012015034.1, 417 aa)
  a 1,2-diacyl-sn-glycero-3-phospho-L-serine + H(+) = a 1,2-diacyl-sn-glycero-3-phosphoethanolamine + CO2
- PgsA, Phosphatidylglycerophosphate synthase (COG0558; EC 2.7.8.5): STROP_RS02190 (WP_018830887.1, 655 aa), STROP_RS07020 (WP_011905296.1, 189 aa), STROP_RS09005 (WP_011905680.1, 211 aa), STROP_RS12000 (WP_012013615.1, 202 aa), STROP_RS14675 (WP_012014144.1, 215 aa), STROP_RS16275 (WP_012014460.1, 229 aa), STROP_RS21335 (WP_012015422.1, 207 aa)
  a CDP-1,2-diacyl-sn-glycerol + sn-glycerol 3-phosphate = a 1,2-diacyl-sn-glycero-3-phospho-(1'-sn-glycero-3'-phosphate) + CMP + H(+)
- PgpB, Membrane-associated phospholipid phosphatase (COG0671; EC 3.1.3.27): STROP_RS21765 (WP_012015507.1, 251 aa)
  a 1,2-diacyl-sn-glycero-3-phospho-(1'-sn-glycero-3'-phosphate) + H2O = a 1,2-diacyl-sn-glycero-3-phospho-(1'-sn-glycerol) + phosphate
Not found in this genome: PlsB (COG2937), Cls (COG1502), PgpA (COG1267)
